Organism: Phyllobacterium brassicacearum. Proteins placed by automatic annotation (unreviewed entries).

Sub-pathway: 2,5-dioxopentanoate from D-glucarate
Step 2 of 2: 5-dehydro-4-deoxyglucarate dehydratase (EC 4.2.1.41). Genes: kdgD (CU102_27265, A0A2P7B3Y5), kdgD (CU102_23265, A0A2P7BBC9)
  5-dehydro-4-deoxy-D-glucarate + H(+) = 2,5-dioxopentanoate + CO2 + H2O [RHEA:24608]

Pathway: D-glucarate degradation (carbohydrate acid metabolism) in Phyllobacterium brassicacearum.
